A KEGG organism pathway
Organism: Pseudomonas sessilinigenes (Prokaryotes > Bacteria > other Gammaproteobacteria > Pseudomonas)
The steps and any description are KEGG's general ones. This genome's genes are matched to them by orthology.

[Genes]
  C4K39_4077: DNA-directed RNA polymerase beta subunit [K03043; EC 2.7.7.6]
  C4K39_4078: DNA-directed RNA polymerase beta' subunit [K03046; EC 2.7.7.6]
  C4K39_4109: DNA-directed RNA polymerase alpha subunit [K03040; EC 2.7.7.6]
  C4K39_3600: DNA-directed RNA polymerase omega subunit [K03060; EC 2.7.7.6]

The pathway described above: RNA polymerase - Pseudomonas sessilinigenes
KEGG pathway psep03020
Class: Genetic Information Processing > Transcription
